Organism: Qipengyuania nanhaisediminis. Proteins placed by automatic annotation (unreviewed entries).

Sub-pathway: S-methyl-5-thio-alpha-D-ribose 1-phosphate from S-methyl-5'-thioadenosine (phosphorylase route)
Step 1 of 1: S-methyl-5'-thioadenosine phosphorylase (EC 2.4.2.28). Genes: mtnP (SAMN04488060_0363, A0A1I5KMG0)
  S-methyl-5'-thioadenosine + phosphate = 5-(methylsulfanyl)-alpha-D-ribose 1-phosphate + adenine [RHEA:11852]

Pathway: L-methionine biosynthesis via salvage pathway (amino-acid biosynthesis) in Qipengyuania nanhaisediminis.
